Glycerol degradation via glycerol kinase pathway in Pseudochryseolinea flava

Class: Polyol metabolism. Proteins placed by automatic annotation (unreviewed entries).

Sub-pathway: sn-glycerol 3-phosphate from glycerol
Step 1 of 1: glycerol kinase (EC 2.7.1.30). Genes: glpK (DQQ10_09830, A0A364Y4D3)
  glycerol + ATP = sn-glycerol 3-phosphate + ADP + H(+) [RHEA:21644]
